Organism: Mycoplasmopsis glycophila. Proteins placed by automatic annotation (unreviewed entries).

Sub-pathway: FAD from FMN
Step 1 of 1: FAD synthase (EC 2.7.7.2). Genes: ribF (NCTC10194_00275, A0A449AUT5)
  FMN + ATP + H(+) = FAD + diphosphate [RHEA:17237]

Pathway: FAD biosynthesis (cofactor biosynthesis) in Mycoplasmopsis glycophila.
